Aspartate Metabolism (PW390787)

Organism: Escherichia coli (strain 55989 / EAEC)
Category: Metabolic
Propagated by homology from PW000787

Compounds and other labels in the diagram
Adenylsuccinic acid; Argininosuccinic acid; Citrulline; Fumaric acid; Inosinic acid; L-Arginine; L-Asparagine; L-Aspartic acid; L-Glutamic acid; L-Glutamine; N-carbamoyl-L-aspartate; NAD; Oxalacetic acid; Oxoglutaric acid; Protein

Description
Aspartate is synthesized from and broken down to oxaloacetate, a TCA cycle intermediate, via a reversible transamination reaction with glutamate. This reaction is catalyzed by the aminotransferase AspC or TyrB. Aspartate is a component of proteins and is involved in many biosyntheses pathways like NAD biosynthesis and beta-alanine metabolism. Aspartate can also be synthesized from fumaric acid through an aspartate ammonia lyase. Aspartate also participates in the synthesis of L-asparagine through two different methods, either through aspartate ammonia ligase or asparagine synthetase B. Aspartate is also a precursor of fumaric acid. Again it has two possible ways of synthesizing it. First set of reactions follows an adenylo succinate synthetase that yields adenylsuccinic acid and then adenylosuccinate lyase in turns leads to fumaric acid. The second way is through argininosuccinate synthase that yields argininosuccinic acid and then argininosuccinate lyase in turns leads to fumaric acid.